Heme A biosynthesis in Bartonella rattimassiliensis 15908

Class: Porphyrin-containing compound metabolism. Proteins placed by automatic annotation (unreviewed entries).

Sub-pathway: heme A from heme O
Step 1 of 1: heme a synthase (EC 1.17.99.9). Genes: ctaA (MCY_00419, J1JS82)
  Fe(II)-heme o + 2 A + H2O = Fe(II)-heme a + 2 AH2 [RHEA:63388]
